Organism: Halobacillus karajensis. Proteins placed by automatic annotation (unreviewed entries).

Member: coproporphyrinogen III oxidase (coproporphyrin-forming) (EC 1.3.3.15). Genes: hemY (BN983_03142, A0A059NY28)
  coproporphyrinogen III + 3 O2 = coproporphyrin III + 3 H2O2 [RHEA:43436]
Member: coproporphyrin ferrochelatase (EC 4.99.1.9). Genes: hemH (BN983_03141, A0A059NWD2)
  Fe-coproporphyrin III + 2 H(+) = coproporphyrin III + Fe(2+) [RHEA:49572]

Pathway: protoheme biosynthesis (porphyrin-containing compound metabolism) in Halobacillus karajensis.
